Organism: Acinetobacter lanii. Proteins placed by automatic annotation (unreviewed entries).

Sub-pathway: 1,4-dihydroxy-2-naphthoate from chorismate
Step 6 of 7: 1,4-dihydroxy-2-naphthoyl-CoA synthase (EC 4.1.3.36). Genes: badI (G8D99_08365, A0A6G8S4X3)
  2-succinylbenzoyl-CoA + H(+) = 1,4-dihydroxy-2-naphthoyl-CoA + H2O [RHEA:26562]

Pathway: 1,4-dihydroxy-2-naphthoate biosynthesis (quinol/quinone metabolism) in Acinetobacter lanii.
